# Cell wall organisation > hemicellulose > heteromannan > modification and degradation > mannan O-acetyltransferase (MOAT)

Organism: Manihot esculenta
Source: MapMan bin assignment (MapMan store resource 540)

Genes assigned to this bin (4):
LOC110608466, LOC110614915, manes.01g248000, manes.11g077700

Identifier: 21.2.3.2.1
Parent bin: Cell wall organisation > hemicellulose > heteromannan > modification and degradation
